L-isoleucine biosynthesis in Quercus lobata

Class: Amino-acid biosynthesis. Proteins placed by automatic annotation (unreviewed entries).

Sub-pathway: 2-oxobutanoate from L-threonine
Step 1 of 1: threonine ammonia-lyase (EC 4.3.1.19). Genes: LOC115980137 (A0A7N2KM97), LOC115953056 (A0A7N2M6Q1), QL12p003076 (A0A7N2N1A8)
  L-threonine = 2-oxobutanoate + NH4(+) [RHEA:22108]

Sub-pathway: L-isoleucine from 2-oxobutanoate
Step 1 of 4: acetolactate synthase (EC 2.2.1.6). Genes: LOC115964095 (A0A7N2MMQ1), LOC115962671 (A0A7N2MMY0)
  2 pyruvate + H(+) = (2S)-2-acetolactate + CO2 [RHEA:25249]
Step 2 of 4: ketol-acid reductoisomerase (NADP(+)) (EC 1.1.1.86); ketol-acid reductoisomerase [NAD(P)(+)] (EC 1.1.1.383). Genes: LOC115955584 (A0A7N2MD63), LOC115967947 (A0A7N2MUK4)
  (2R)-2,3-dihydroxy-3-methylbutanoate + NADP(+) = (2S)-2-acetolactate + NADPH + H(+) [RHEA:22068]
  (2R,3R)-2,3-dihydroxy-3-methylpentanoate + NADP(+) = (S)-2-ethyl-2-hydroxy-3-oxobutanoate + NADPH + H(+) [RHEA:13493]
Step 3 of 4: dihydroxy-acid dehydratase (EC 4.2.1.9). Genes: LOC115953397 (A0A7N2M3U6)
  (2R)-2,3-dihydroxy-3-methylbutanoate = 3-methyl-2-oxobutanoate + H2O [RHEA:24809]
  (2R,3R)-2,3-dihydroxy-3-methylpentanoate = (S)-3-methyl-2-oxopentanoate + H2O [RHEA:27694]

Not placed at a step:
Other members. Genes: QL01p052138 (A0A7N2KR18), LOC115963991 (A0A7N2MTX4)
